Streptomycin biosynthesis - Streptomyces roseirectus
KEGG pathway sroi00521
Organism: Streptomyces roseirectus (Prokaryotes > Bacteria > Actinomycetota > Streptomyces)
Derived from the reference map by orthology, which does not show that the pathway is active here.
Class: Metabolism > Biosynthesis of other secondary metabolites

dTDP-L-Rha biosynthesis, Glc-1P => dTDP-L-Rha (module M00793, complete in this genome)
1) D-Glucose 1-phosphate => dTDP-glucose. dTTP + D-Glucose 1-phosphate <=> Diphosphate + dTDP-glucose (R02328, EC 2.7.7.24). Catalysed by glucose-1-phosphate thymidylyltransferase: rfbA (IAG44_27225).
2) dTDP-glucose => dTDP-4-oxo-6-deoxy-D-glucose. dTDP-glucose <=> dTDP-4-oxo-6-deoxy-D-glucose + H2O (R06513, EC 4.2.1.46). Catalysed by dTDP-glucose 4,6-dehydratase: rfbB (IAG44_27220), IAG44_39655, IAG44_42580.
3) dTDP-4-oxo-6-deoxy-D-glucose <=> dTDP-4-dehydro-beta-L-rhamnose (R06514, EC 5.1.3.13). Catalysed by dTDP-4-dehydrorhamnose 3,5-epimerase: rfbC (IAG44_27230), rfbC (IAG44_00815).
4) dTDP-4-dehydro-beta-L-rhamnose => dTDP-L-rhamnose. dTDP-L-rhamnose + NADP+ <=> dTDP-4-dehydro-beta-L-rhamnose + NADPH + H+ (R02777, EC 1.1.1.133). Catalysed by dTDP-4-dehydrorhamnose reductase: rfbD (IAG44_27215).

Further reactions
D-Glucose 1-phosphate <=> D-Glucose 6-phosphate (R08639, EC 5.4.2.2). Catalysed by phosphoglucomutase: IAG44_02195.
D-Glucose 6-phosphate <=> 1D-myo-Inositol 3-phosphate (R07324, EC 5.5.1.4). Catalysed by myo-inositol-1-phosphate synthase: IAG44_20805, IAG44_07070.
1D-myo-Inositol 3-phosphate => myo-Inositol. 1D-myo-Inositol 3-phosphate + H2O <=> myo-Inositol + Orthophosphate (R01187, EC 3.1.3.25). Catalysed by myo-inositol-1(or 4)-monophosphatase: IAG44_18915, IAG44_09925.
myo-Inositol => 2,4,6/3,5-Pentahydroxycyclohexanone. myo-Inositol + NAD+ <=> 2,4,6/3,5-Pentahydroxycyclohexanone + NADH + H+ (R01183, EC 1.1.1.18). Catalysed by myo-inositol 2-dehydrogenase / D-chiro-inositol 1-dehydrogenase: IAG44_35725, IAG44_02800, IAG44_05810, IAG44_07915.
D-Glucose => D-Glucose 6-phosphate. ATP + D-Glucose <=> ADP + D-Glucose 6-phosphate (R00299, EC 2.7.1.2). Catalysed by glucokinase: IAG44_22695, IAG44_29555, IAG44_05245, IAG44_07890.

Modules complete in this genome
dTDP-L-Rha biosynthesis, Glc-1P => dTDP-L-Rha (M00793)
